Lipid metabolism > glycerolipid biosynthesis > phosphatidate > plastidial phosphatidate biosynthesis > dihydroxyacetone phosphate reductase (SFD1)
Lactuca sativa, MapMan bin assignment (PLAZA 5.0)

Identifier: 5.2.1.1.1
Parent bin: Lipid metabolism > glycerolipid biosynthesis > phosphatidate > plastidial phosphatidate biosynthesis

Genes assigned to this bin (1):
- Lsat_1_v5_gn_9_60160
